Clusters of the STRING functional association network
Organism: Corchorus olitorius

Mixed, incl. Etioplast, and Small hydrophilic plant seed protein: COLO4_34874, COLO4_34720, COLO4_25761, COLO4_24140, COLO4_14182, COLO4_09142
STAG domain  , and BORC complex: COLO4_34942, COLO4_31667, COLO4_08044, COLO4_07385, COLO4_05604
Mixed, incl. Amino acid/polyamine transporter I, and Thaumatin family: COLO4_38356, COLO4_38342, COLO4_35051, COLO4_35018, COLO4_35019, COLO4_33860, COLO4_33710, COLO4_32539, COLO4_32428, COLO4_31828, COLO4_30910, COLO4_28632, COLO4_28631, COLO4_26903, COLO4_26705, COLO4_26133, COLO4_26131, COLO4_25045, COLO4_22436, COLO4_19092, COLO4_18316, COLO4_17761, COLO4_17731, COLO4_17681, COLO4_17680, COLO4_17479, COLO4_17421, COLO4_17380, COLO4_17305, COLO4_16388, COLO4_15519, COLO4_14756, COLO4_13694, COLO4_13225, COLO4_12425, COLO4_12360, COLO4_12132, COLO4_12064, COLO4_10567, COLO4_08984, COLO4_07593, COLO4_07300, COLO4_07284, COLO4_07020, COLO4_06676, COLO4_06626, COLO4_05876, COLO4_05138, COLO4_04269
Mixed, incl. Small auxin-up RNA, and DESIGUAL/Modifying wall lignin-1/2: COLO4_38192, COLO4_37913, COLO4_37228, COLO4_36204, COLO4_34488, COLO4_32901, COLO4_32150, COLO4_32045, COLO4_32043, COLO4_32038, COLO4_32022, COLO4_30843, COLO4_29746, COLO4_29666, COLO4_27307, COLO4_26168, COLO4_26173, COLO4_25074, COLO4_23268, COLO4_23290, COLO4_22704, COLO4_22637, COLO4_20989, COLO4_19305, COLO4_18639, COLO4_18082, COLO4_18031, COLO4_17992, COLO4_17750, COLO4_17559, COLO4_17230, COLO4_14712, COLO4_14233, COLO4_14348, COLO4_13090, COLO4_13091, COLO4_12464, COLO4_12433, COLO4_11476, COLO4_11459, COLO4_11417, COLO4_11195, COLO4_10991, COLO4_10600, COLO4_10606, COLO4_10602, COLO4_10596, COLO4_10607, COLO4_09448, COLO4_08959, COLO4_08968, COLO4_08957, COLO4_08438, COLO4_06126, COLO4_05828, COLO4_04561, COLO4_02777
Mixed, incl. Small auxin-up RNA, and DESIGUAL/Modifying wall lignin-1/2: COLO4_37913, COLO4_37228, COLO4_36204, COLO4_32901, COLO4_32150, COLO4_32045, COLO4_32043, COLO4_32038, COLO4_32022, COLO4_30843, COLO4_29746, COLO4_29666, COLO4_27307, COLO4_26168, COLO4_25074, COLO4_23268, COLO4_22704, COLO4_22637, COLO4_20989, COLO4_19305, COLO4_18639, COLO4_18082, COLO4_18031, COLO4_17992, COLO4_17230, COLO4_14712, COLO4_14233, COLO4_14348, COLO4_13090, COLO4_13091, COLO4_12464, COLO4_12433, COLO4_11459, COLO4_11417, COLO4_11195, COLO4_10991, COLO4_10600, COLO4_10606, COLO4_10602, COLO4_10596, COLO4_09448, COLO4_08959, COLO4_08957, COLO4_08438, COLO4_06126, COLO4_05828, COLO4_04561, COLO4_02777
Mixed, incl. Amino acid/polyamine transporter I, and Thaumatin family: COLO4_38356, COLO4_35051, COLO4_35018, COLO4_35019, COLO4_33860, COLO4_32539, COLO4_32428, COLO4_31828, COLO4_30910, COLO4_28632, COLO4_28631, COLO4_26903, COLO4_26133, COLO4_26131, COLO4_25045, COLO4_22436, COLO4_19092, COLO4_18316, COLO4_17761, COLO4_17731, COLO4_17681, COLO4_17680, COLO4_17479, COLO4_17421, COLO4_17380, COLO4_17305, COLO4_15519, COLO4_12425, COLO4_12360, COLO4_12132, COLO4_12064, COLO4_07593, COLO4_07300, COLO4_07284, COLO4_07020, COLO4_06676, COLO4_06626, COLO4_05876, COLO4_05138, COLO4_04269
Mixed, incl. Small auxin-up RNA, and DESIGUAL/Modifying wall lignin-1/2: COLO4_37913, COLO4_37228, COLO4_36204, COLO4_32901, COLO4_32150, COLO4_32045, COLO4_32043, COLO4_32038, COLO4_29746, COLO4_29666, COLO4_26168, COLO4_23268, COLO4_22704, COLO4_22637, COLO4_20989, COLO4_19305, COLO4_18639, COLO4_18031, COLO4_17992, COLO4_17230, COLO4_14712, COLO4_14233, COLO4_12464, COLO4_12433, COLO4_11459, COLO4_11417, COLO4_10991, COLO4_10600, COLO4_10606, COLO4_10602, COLO4_10596, COLO4_09448, COLO4_08959, COLO4_08957, COLO4_02777
Mixed, incl. Small auxin-up RNA, and Protein of unknown function DUF868, plant: COLO4_37913, COLO4_37228, COLO4_36204, COLO4_32150, COLO4_32045, COLO4_32038, COLO4_29746, COLO4_29666, COLO4_26168, COLO4_22704, COLO4_22637, COLO4_20989, COLO4_19305, COLO4_18031, COLO4_17992, COLO4_17230, COLO4_14712, COLO4_14233, COLO4_12464, COLO4_12433, COLO4_11459, COLO4_11417, COLO4_10991, COLO4_10600, COLO4_10606, COLO4_10602, COLO4_10596, COLO4_09448, COLO4_08957, COLO4_02777
Mostly uncharacterized, incl. Domain of unknown function DUF569, and Cytokinin-induced F-Box protein AT3G44326-like: COLO4_37913, COLO4_36204, COLO4_32150, COLO4_29666, COLO4_26168, COLO4_22637, COLO4_19305, COLO4_18031, COLO4_17992, COLO4_17230, COLO4_14712, COLO4_12464, COLO4_11417, COLO4_10991, COLO4_10600, COLO4_10596
Mixed, incl. Domain of unknown function DUF569, and Protein MIZU-KUSSEI 1-like, plant: COLO4_37913, COLO4_36204, COLO4_22637, COLO4_19305, COLO4_14712, COLO4_10600
Mixed, incl. Cytokinin-induced F-Box protein AT3G44326-like, and DESIGUAL/Modifying wall lignin-1/2: COLO4_32150, COLO4_29666, COLO4_26168, COLO4_17992, COLO4_17230, COLO4_12464, COLO4_10991
Mostly uncharacterized, incl. Hemerythrin-like, and Polysaccharide biosynthesis: COLO4_37228, COLO4_32045, COLO4_32038, COLO4_29746, COLO4_22704, COLO4_20989, COLO4_14233, COLO4_12433, COLO4_11459, COLO4_10606, COLO4_10602, COLO4_09448, COLO4_08957, COLO4_02777
Mixed, incl. Hemerythrin-like, and Polysaccharide biosynthesis: COLO4_32045, COLO4_29746, COLO4_14233, COLO4_11459, COLO4_10606, COLO4_10602, COLO4_09448
Mixed, incl. Amino acid/polyamine transporter I, and Thaumatin family: COLO4_38356, COLO4_35051, COLO4_35018, COLO4_35019, COLO4_33860, COLO4_32539, COLO4_32428, COLO4_30910, COLO4_28632, COLO4_28631, COLO4_26903, COLO4_26133, COLO4_26131, COLO4_25045, COLO4_22436, COLO4_19092, COLO4_17479, COLO4_17421, COLO4_17380, COLO4_17305, COLO4_15519, COLO4_12425, COLO4_12132, COLO4_07593, COLO4_07300, COLO4_07284, COLO4_07020, COLO4_06676, COLO4_04269
Mixed, incl. Protein of unknown function DUF1639, and Polyketide cyclase/dehydrase: COLO4_37228, COLO4_22704, COLO4_20989, COLO4_12433, COLO4_02777
Mixed, incl. Histone H3-K4 demethylation, and Protein of unknown function DUF3511: COLO4_32901, COLO4_32043, COLO4_23268, COLO4_18639, COLO4_08959
Mixed, incl. GPI-anchored protein At5g19230-like, and BTB/POZ domain: COLO4_30843, COLO4_27307, COLO4_18082, COLO4_14348, COLO4_13090, COLO4_13091, COLO4_08438, COLO4_06126, COLO4_05828, COLO4_04561
Mixed, incl. GPI-anchored protein At5g19230-like, and Protein of unknown function (DUF1677): COLO4_18082, COLO4_14348, COLO4_13091, COLO4_06126, COLO4_05828
Mixed, incl. BTB/POZ domain, and Protein MIZU-KUSSEI 1-like, plant: COLO4_30843, COLO4_27307, COLO4_13090, COLO4_08438, COLO4_04561
Amino acid/polyamine transporter I, and Thaumatin family: COLO4_38356, COLO4_35018, COLO4_35019, COLO4_32539, COLO4_32428, COLO4_28632, COLO4_28631, COLO4_26903, COLO4_26133, COLO4_26131, COLO4_25045, COLO4_22436, COLO4_19092, COLO4_17421, COLO4_17380, COLO4_17305, COLO4_15519, COLO4_12132, COLO4_07593, COLO4_07300, COLO4_07284, COLO4_07020, COLO4_06676
Mixed, incl. Drought induced 19 protein (Di19), zinc-binding, and Response to sodium phosphate: COLO4_38192, COLO4_26173, COLO4_23290, COLO4_17750, COLO4_17559, COLO4_10607, COLO4_08968
Mixed, incl. Negative regulation of protein catabolic process, and Regulation of cellular defense response: COLO4_38493, COLO4_35011, COLO4_35009, COLO4_34168, COLO4_33304, COLO4_32023, COLO4_31928, COLO4_31895, COLO4_31249, COLO4_31008, COLO4_29197, COLO4_27182, COLO4_27038, COLO4_26718, COLO4_25678, COLO4_25210, COLO4_24613, COLO4_24334, COLO4_23797, COLO4_23454, COLO4_23347, COLO4_22116, COLO4_21556, COLO4_16786, COLO4_09451, COLO4_09430, COLO4_08445, COLO4_06082, COLO4_04828
Mixed, incl. Negative regulation of protein catabolic process, and Regulation of cellular defense response: COLO4_35011, COLO4_35009, COLO4_31928, COLO4_31895, COLO4_31249, COLO4_31008, COLO4_29197, COLO4_27182, COLO4_27038, COLO4_26718, COLO4_25210, COLO4_24613, COLO4_24334, COLO4_23797, COLO4_23347, COLO4_21556, COLO4_09451, COLO4_09430, COLO4_08445, COLO4_04828
Mixed, incl. Negative regulation of protein catabolic process, and Regulation of cellular defense response: COLO4_31249, COLO4_31008, COLO4_29197, COLO4_27182, COLO4_26718, COLO4_25210, COLO4_24613, COLO4_24334, COLO4_23797, COLO4_23347, COLO4_21556, COLO4_09430, COLO4_08445
Mixed, incl. Regulation of cellular defense response, and Protein of unknown function DUF1685: COLO4_31249, COLO4_31008, COLO4_27182, COLO4_26718, COLO4_21556
Amino acid/polyamine transporter I, and Thaumatin, conserved site: COLO4_35018, COLO4_35019, COLO4_32539, COLO4_28632, COLO4_28631, COLO4_26903, COLO4_26133, COLO4_25045, COLO4_22436, COLO4_17421, COLO4_17380, COLO4_17305, COLO4_12132, COLO4_07593, COLO4_07284, COLO4_07020, COLO4_06676
Mixed, incl. Domain of unknown function DUF569, and Protein of unknown function DUF1191: COLO4_25210, COLO4_24613, COLO4_23797, COLO4_23347, COLO4_09430
Mixed, incl. Domain of unknown function DUF668, and Domain of unknown function DUF4005: COLO4_34168, COLO4_32023, COLO4_23454, COLO4_22116, COLO4_06082
Mixed, incl. Transcription factor, TCP, and Tapetum determinant 1: COLO4_37964, COLO4_37227, COLO4_36082, COLO4_35902, COLO4_35333, COLO4_34700, COLO4_34617, COLO4_32588, COLO4_31097, COLO4_29809, COLO4_29698, COLO4_27800, COLO4_26988, COLO4_26983, COLO4_26971, COLO4_23782, COLO4_22717, COLO4_22064, COLO4_19335, COLO4_16197, COLO4_14186, COLO4_12641, COLO4_12653, COLO4_11590, COLO4_05184, COLO4_00334
Mostly uncharacterized, incl. Tapetum determinant 1, and Protein BREAKING OF ASYMMETRY IN THE STOMATAL LINEAGE: COLO4_37227, COLO4_36082, COLO4_35902, COLO4_35333, COLO4_34700, COLO4_34617, COLO4_32588, COLO4_29698, COLO4_27800, COLO4_26988, COLO4_26971, COLO4_19335, COLO4_14186, COLO4_12653, COLO4_11590, COLO4_05184, COLO4_00334
Mostly uncharacterized, incl. Tapetum determinant 1, and Protein BREAKING OF ASYMMETRY IN THE STOMATAL LINEAGE: COLO4_37227, COLO4_36082, COLO4_35902, COLO4_34617, COLO4_32588, COLO4_29698, COLO4_27800, COLO4_26988, COLO4_26971, COLO4_12653, COLO4_11590, COLO4_00334
Amino acid/polyamine transporter I: COLO4_35018, COLO4_35019, COLO4_32539, COLO4_28632, COLO4_28631, COLO4_25045, COLO4_17421, COLO4_17380, COLO4_12132, COLO4_07593, COLO4_07284, COLO4_07020
Mixed, incl. Protein of unknown function DUF1639, and K-box region: COLO4_36082, COLO4_26971, COLO4_12653, COLO4_11590, COLO4_00334
Mixed, incl. Domain of unknown function DUF668, and Anther wall tapetum development: COLO4_35333, COLO4_34700, COLO4_19335, COLO4_14186, COLO4_05184
Transcription factor, TCP, and Myb/SANT-like DNA-binding domain 4: COLO4_37964, COLO4_31097, COLO4_29809, COLO4_23782, COLO4_22717
Amino acid permease: COLO4_35019, COLO4_28631, COLO4_25045, COLO4_17380, COLO4_07020
Mixed, incl. AUX/IAA domain, and Gag-polypeptide of LTR copia-type: COLO4_38540, COLO4_38494, COLO4_35628, COLO4_35137, COLO4_34811, COLO4_33214, COLO4_32136, COLO4_32088, COLO4_32087, COLO4_31589, COLO4_31590, COLO4_31402, COLO4_31129, COLO4_30518, COLO4_30463, COLO4_30321, COLO4_30078, COLO4_28822, COLO4_28232, COLO4_27419, COLO4_26172, COLO4_23121, COLO4_22605, COLO4_21697, COLO4_21367, COLO4_21228, COLO4_20998, COLO4_20536, COLO4_20274, COLO4_18983, COLO4_18864, COLO4_16378, COLO4_15770, COLO4_15354, COLO4_15352, COLO4_13340, COLO4_12911, COLO4_12909, COLO4_12910, COLO4_12912, COLO4_11926, COLO4_11673, COLO4_11301, COLO4_10736, COLO4_10755, COLO4_09872, COLO4_09455, COLO4_08020, COLO4_07288, COLO4_07202, COLO4_06782, COLO4_06271, COLO4_06270, COLO4_06079, COLO4_04631, COLO4_02955
Mixed, incl. AUX/IAA domain, and Gag-polypeptide of LTR copia-type: COLO4_38540, COLO4_38494, COLO4_35628, COLO4_35137, COLO4_34811, COLO4_33214, COLO4_32136, COLO4_32088, COLO4_32087, COLO4_31589, COLO4_31590, COLO4_31402, COLO4_31129, COLO4_30518, COLO4_30463, COLO4_30321, COLO4_30078, COLO4_28822, COLO4_28232, COLO4_27419, COLO4_26172, COLO4_23121, COLO4_22605, COLO4_21697, COLO4_21367, COLO4_21228, COLO4_20998, COLO4_20536, COLO4_20274, COLO4_18983, COLO4_18864, COLO4_16378, COLO4_15770, COLO4_15354, COLO4_15352, COLO4_13340, COLO4_12910, COLO4_11673, COLO4_11301, COLO4_10736, COLO4_10755, COLO4_09872, COLO4_09455, COLO4_08020, COLO4_07202, COLO4_06782, COLO4_06271, COLO4_06270, COLO4_06079, COLO4_04631, COLO4_02955
Mixed, incl. AUX/IAA domain, and Auxin binding: COLO4_38540, COLO4_38494, COLO4_35628, COLO4_35137, COLO4_34811, COLO4_33214, COLO4_32136, COLO4_32088, COLO4_32087, COLO4_31589, COLO4_31590, COLO4_31402, COLO4_31129, COLO4_30518, COLO4_30463, COLO4_30321, COLO4_28822, COLO4_28232, COLO4_27419, COLO4_26172, COLO4_23121, COLO4_22605, COLO4_21697, COLO4_21367, COLO4_21228, COLO4_20998, COLO4_20536, COLO4_20274, COLO4_18983, COLO4_18864, COLO4_16378, COLO4_15770, COLO4_15354, COLO4_15352, COLO4_13340, COLO4_11673, COLO4_11301, COLO4_10736, COLO4_10755, COLO4_09872, COLO4_08020, COLO4_06271, COLO4_06270, COLO4_06079, COLO4_04631, COLO4_02955
AUX/IAA domain, and Auxin binding: COLO4_38494, COLO4_35137, COLO4_34811, COLO4_33214, COLO4_32136, COLO4_32088, COLO4_32087, COLO4_31589, COLO4_31590, COLO4_31402, COLO4_31129, COLO4_30518, COLO4_30463, COLO4_30321, COLO4_28822, COLO4_28232, COLO4_27419, COLO4_26172, COLO4_23121, COLO4_21697, COLO4_21367, COLO4_21228, COLO4_20998, COLO4_20536, COLO4_20274, COLO4_18983, COLO4_18864, COLO4_16378, COLO4_15770, COLO4_15354, COLO4_15352, COLO4_13340, COLO4_11673, COLO4_10736, COLO4_10755, COLO4_09872, COLO4_08020, COLO4_06271, COLO4_06270, COLO4_06079, COLO4_02955
